A pathway in Canis familiaris.

How the pathway is wired (the order is not curated; it follows the arrows of the diagram):
1. Glucose binds Glucose (catalysed by SLC2A1)
2. Glucose -> Glucose-6-phosphate (catalysed by HK1)
3. Glucose-6-phosphate -> [Pentose phosphate pathway]
4. Glucose-6-phosphate -> NADPH
5. Glucose-6-phosphate -> Fructose-6-phosphate
6. NADPH -| [Respiratory chain]
7. Fructose-6-phosphate -> Fructose-1,6-bisphosphate (catalysed by PFKP)
8. Fructose-1,6-bisphosphate -> Phosphoenolpyruvate
9. Phosphoenolpyruvate -> Pyruvate (catalysed by PKM2)
10. Pyruvate -> Lactate (catalysed by LDHA)
11. Pyruvate -> Pyruvate [mitochondria]
12. Lactate -> Lactate (catalysed by MCT1 (LOC119866851))
13. Pyruvate [mitochondria] -> Acetyl CoA [mitochondria] (catalysed by PDP1 [mitochondria])
14. Acetyl CoA [mitochondria] -> [TCA cycle] [mitochondria]
15. PDK1 [mitochondria] -| PDP1 [mitochondria]

Members (8): PDK1, HK1, PFKP, SLC2A1, LDHA, LOC119866851, PDP1, PKM2

Compounds: Acetyl CoA, Lactate, NADPH, Phosphoenolpyruvate, Fructose-6-phosphate, Fructose-1,6-bisphosphate, Glucose, Pyruvate, Glucose-6-phosphate

Pathway name: Glucose metabolism in triple-negative breast cancer cells
Organism: Canis familiaris. WikiPathways WP5211.
This pathway was inferred from Homo sapiens pathway WP5211.gpml (WP5211_r141774) with a 87.0% conversion rate.
Classified as: glycolysis pathway; triple-receptor negative breast cancer; citric acid cycle pathway; cancer pathway; pentose phosphate pathway; breast cancer; disease pathway

Glucose metabolism in triple-negative breast cancer cells. The glycolytic pathway is significantly upregulated in triple-negative breast tumors. The genes coding the key glycolytic enzymes are overexpressed in triple-negative breast tumors. TCA, tricarboxylic acid cycle; G6P, glucose-6-phosphate; F6P, fructose-6-phosphate; F1,6P, fructose-1,6-bisphosphate; PEP, phosphoenolpyruvate; OAA, oxaloacetate; α-KG, α-ketoglutarate; GLUT, glucose transporter; HK, hexokinase; PFK, phosphofructokinase; PKM2, pyruvate kinase isozyme type 2; LDHA, lactate dehydrogenase A; MCT1, monocarboxylate transporter 1; PDK1, pyruvate dehydrogenase kinase 1; PDH, pyruvate dehydrogenase.

Linked pathways: Pentose phosphate pathway; Respiratory chain; Glycolysis; TCA cycle
Literature for components:
- HK1: PMID 23911236
- SLC2A1: PMID 29691252
References:
- Patra KC et al. (2013) Hexokinase 2 is required for tumor initiation and maintenance and its systemic deletion is therapeutic in mouse models of cancer. Cancer Cell. PMID 23911236
- Sun X et al. (2020) Metabolic Reprogramming in Triple-Negative Breast Cancer. Front Oncol. PMID 32296646
- Avanzato D et al. (2018) High USP6NL Levels in Breast Cancer Sustain Chronic AKT Phosphorylation and GLUT1 Stability Fueling Aerobic Glycolysis. Cancer Res. PMID 29691252